L-kynurenine degradation in Ascoidea rubescens DSM 1968

Class: Amino-acid degradation. Proteins placed by automatic annotation (unreviewed entries).

Sub-pathway: L-alanine and anthranilate from L-kynurenine
Step 1 of 1: kynureninase (EC 3.7.1.3). Genes: BNA5 (ASCRUDRAFT_32593, A0A1D2VL91)
  3-hydroxy-L-kynurenine + H2O = 3-hydroxyanthranilate + L-alanine + H(+) [RHEA:25143]
  L-kynurenine + H2O = anthranilate + L-alanine + H(+) [RHEA:16813]
